EMBL GEMs Thauera humireducens SgZ 1: Membrane bioenergetics
Organism: Thauera humireducens SgZ 1
3 reactions and 2 genes.
The model file names no subsystems; reactions are grouped by the subsystem or pathway that their identifiers have in BiGG, VMH, KEGG or MetaCyc, so a group may be only a fragment of its pathway.

- FMN + H+ + NADPH => NADP+ + Flavin mononucleotide reduced in the cytosol. FMN reductase  NADPH dependent, encoded by WP_048708457.1.
- 4 H+ [cytosol] + 0.5 O2 [cytosol] + Menaquinol 7 [cytosol] => H2O [cytosol] + 4 H+ [extracellular space] + Menaquinone 7 [cytosol]. Menauinol oxidase  72 protons, no gene assigned.
- H+ + NADH + Menaquinone 7 => NAD+ + Menaquinol 7 in the cytosol. NADH dehydrogenase  Menaquinone 7  no proton, encoded by WP_082794341.1.